Pathway: Citrate cycle (TCA cycle) - Luteolibacter ambystomatis
KEGG pathway lamb00020
Organism: Luteolibacter ambystomatis (Prokaryotes > Bacteria > Verrucomicrobiota > Luteolibacter)
Genes are placed on KEGG's reference pathway by orthology. The organism may not use every step.
Class: Metabolism > Carbohydrate metabolism

The citrate cycle (TCA cycle, Krebs cycle) is an important aerobic pathway for the final steps of the oxidation of carbohydrates and fatty acids. The cycle starts with acetyl-CoA, the activated form of acetate, derived from glycolysis and pyruvate oxidation for carbohydrates and from beta oxidation of fatty acids. The two-carbon acetyl group in acetyl-CoA is transferred to the four-carbon compound of oxaloacetate to form the six-carbon compound of citrate. In a series of reactions two carbons in citrate are oxidized to CO2 and the reaction pathway supplies NADH for use in the oxidative phosphorylation and other metabolic processes. The pathway also supplies important precursor metabolites including 2-oxoglutarate. At the end of the cycle the remaining four-carbon part is transformed back to oxaloacetate. According to the genome sequence data, many organisms seem to lack genes for the full cycle, but contain genes for specific segments.

## Citrate cycle (TCA cycle, Krebs cycle) (module M00009, complete in this genome)
1) Acetyl-CoA + Oxaloacetate <=> Citrate. Citrate + CoA <=> Acetyl-CoA + H2O + Oxaloacetate (R00351, EC 2.3.3.1, 2.3.3.5). Catalysed by citrate synthase: KBB96_16895.
2) Citrate <=> Isocitrate. Citrate <=> cis-Aconitate + H2O (R01325, EC 4.2.1.3). Catalysed by aconitate hydratase: KBB96_01175. Then: Isocitrate <=> cis-Aconitate + H2O (R01900, EC 4.2.1.3). Catalysed by aconitate hydratase: KBB96_01175. Alternatively: Citrate <=> Isocitrate (R01324, EC 4.2.1.3). Catalysed by aconitate hydratase: KBB96_01175.
3) Isocitrate => 2-Oxoglutarate. Isocitrate + NADP+ <=> Oxalosuccinate + NADPH + H+ (R01899, EC 1.1.1.42). Catalysed by isocitrate dehydrogenase: KBB96_02325. Then: Oxalosuccinate <=> 2-Oxoglutarate + CO2 (R00268, EC 1.1.1.42). Catalysed by isocitrate dehydrogenase: KBB96_02325. Alternatively: Isocitrate + NADP+ <=> 2-Oxoglutarate + CO2 + NADPH + H+ (R00267, EC 1.1.1.42). Catalysed by isocitrate dehydrogenase: KBB96_02325.
4) 2-Oxoglutarate + Enzyme N6-(lipoyl)lysine => [Dihydrolipoyllysine-residue succinyltransferase] S-succinyldihydrolipoyllysine. 2-Oxoglutarate + Thiamin diphosphate <=> 3-Carboxy-1-hydroxypropyl-ThPP + CO2 (R00621, EC 1.2.4.2). Catalysed by 2-oxoglutarate dehydrogenase E1 component: KBB96_06050. Then: 3-Carboxy-1-hydroxypropyl-ThPP + Enzyme N6-(lipoyl)lysine <=> [Dihydrolipoyllysine-residue succinyltransferase] S-succinyldihydrolipoyllysine + Thiamin diphosphate (R03316, EC 1.2.4.2). Catalysed by 2-oxoglutarate dehydrogenase E1 component: KBB96_06050. Alternatively: 2-Oxoglutarate + Enzyme N6-(lipoyl)lysine <=> [Dihydrolipoyllysine-residue succinyltransferase] S-succinyldihydrolipoyllysine + CO2 (R01700, EC 1.2.4.2). Catalysed by 2-oxoglutarate dehydrogenase E1 component: KBB96_06050.
5) [Dihydrolipoyllysine-residue succinyltransferase] S-succinyldihydrolipoyllysine <=> Succinyl-CoA + Enzyme N6-(dihydrolipoyl)lysine. Succinyl-CoA + Enzyme N6-(dihydrolipoyl)lysine <=> CoA + [Dihydrolipoyllysine-residue succinyltransferase] S-succinyldihydrolipoyllysine (R02570, EC 2.3.1.61). Catalysed by 2-oxoglutarate dehydrogenase E2 component (dihydrolipoamide succinyltransferase): sucB (KBB96_06055), KBB96_11915.
6) Enzyme N6-(dihydrolipoyl)lysine <=> Enzyme N6-(lipoyl)lysine. Enzyme N6-(dihydrolipoyl)lysine + NAD+ <=> Enzyme N6-(lipoyl)lysine + NADH + H+ (R07618, EC 1.8.1.4). Catalysed by dihydrolipoyl dehydrogenase: lpdA (KBB96_17190).
7) Succinyl-CoA <=> Succinate. ATP + Succinate + CoA <=> ADP + Orthophosphate + Succinyl-CoA (R00405, EC 6.2.1.5). Catalysed by succinyl-CoA synthetase alpha subunit: sucD (KBB96_14420); succinyl-CoA synthetase beta subunit: sucC (KBB96_14410).
8) Succinate <=> Fumarate. Quinone + Succinate <=> Hydroquinone + Fumarate (R02164, EC 1.3.5.1). Catalysed by succinate dehydrogenase flavoprotein subunit: KBB96_06910; succinate dehydrogenase iron-sulfur subunit: KBB96_06915; succinate dehydrogenase cytochrome b subunit: KBB96_06905.
9) Fumarate <=> (S)-Malate. (S)-Malate <=> Fumarate + H2O (R01082, EC 4.2.1.2). Catalysed by fumarate hydratase, class I: KBB96_00070; fumarate hydratase, class II: fumC (KBB96_11290).
10) (S)-Malate => Oxaloacetate. (S)-Malate + NAD+ <=> Oxaloacetate + NADH + H+ (R00342, EC 1.1.1.37). Catalysed by malate dehydrogenase: KBB96_01285. Alternatively: (S)-Malate + Quinone <=> Oxaloacetate + Hydroquinone (R00361, EC 1.1.5.4). Catalysed by malate dehydrogenase (quinone): mqo (KBB96_03795), mqo (KBB96_09675).

## Pyruvate oxidation, pyruvate => acetyl-CoA (module M00307, complete in this genome)
1) Pyruvate + Thiamin diphosphate => 2-(alpha-Hydroxyethyl)thiamine diphosphate. Pyruvate + Thiamin diphosphate <=> 2-(alpha-Hydroxyethyl)thiamine diphosphate + CO2 (R00014, EC 1.2.4.1). Catalysed by pyruvate dehydrogenase E1 component subunit alpha: pdhA (KBB96_16570); pyruvate dehydrogenase E1 component subunit beta: KBB96_16575.
2) 2-(alpha-Hydroxyethyl)thiamine diphosphate + Enzyme N6-(lipoyl)lysine <=> [Dihydrolipoyllysine-residue acetyltransferase] S-acetyldihydrolipoyllysine + Thiamin diphosphate (R03270, EC 1.2.4.1). Catalysed by pyruvate dehydrogenase E1 component subunit alpha: pdhA; pyruvate dehydrogenase E1 component subunit beta: KBB96_16575.
3) [Dihydrolipoyllysine-residue acetyltransferase] S-acetyldihydrolipoyllysine <=> Acetyl-CoA + Enzyme N6-(dihydrolipoyl)lysine. Acetyl-CoA + Enzyme N6-(dihydrolipoyl)lysine <=> CoA + [Dihydrolipoyllysine-residue acetyltransferase] S-acetyldihydrolipoyllysine (R02569, EC 2.3.1.12). Catalysed by pyruvate dehydrogenase E2 component (dihydrolipoyllysine-residue acetyltransferase): KBB96_16585.
  Alternative to steps 1-3: Pyruvate => Acetyl-CoA. Pyruvate + CoA + NAD+ <=> Acetyl-CoA + CO2 + NADH + H+ (R00209, EC 1.2.1.104). Catalysed by pyruvate dehydrogenase E1 component subunit alpha: pdhA; pyruvate dehydrogenase E1 component subunit beta: KBB96_16575; dihydrolipoyl dehydrogenase: lpdA; pyruvate dehydrogenase E2 component (dihydrolipoyllysine-residue acetyltransferase): KBB96_16585.
4) Enzyme N6-(dihydrolipoyl)lysine <=> Enzyme N6-(lipoyl)lysine. Reaction R07618 (lpdA), as in step 6 of module M00009.

## Further reactions
  Oxaloacetate => Phosphoenolpyruvate. GTP + Oxaloacetate <=> GDP + Phosphoenolpyruvate + CO2 (R00431, EC 4.1.1.32). Catalysed by phosphoenolpyruvate carboxykinase (GTP): KBB96_17500.
  Oxaloacetate => Phosphoenolpyruvate. ITP + Oxaloacetate <=> IDP + Phosphoenolpyruvate + CO2 (R00726, EC 4.1.1.32). Catalysed by phosphoenolpyruvate carboxykinase (GTP): KBB96_17500.
  Pyruvate => Oxaloacetate. ATP + Pyruvate + HCO3- <=> ADP + Orthophosphate + Oxaloacetate (R00344, EC 6.4.1.1). Catalysed by pyruvate carboxylase: KBB96_01790.

## Compounds on the reference map, across all species
Pyruvate; Acetyl-CoA; 2-Oxoglutarate; Oxaloacetate; Succinate; Thiamin diphosphate; Phosphoenolpyruvate; Succinyl-CoA; Fumarate; (S)-Malate; Citrate; Isocitrate; cis-Aconitate; 2-(alpha-Hydroxyethyl)thiamine diphosphate; Oxalosuccinate; 3-Carboxy-1-hydroxypropyl-ThPP; Enzyme N6-(lipoyl)lysine; Enzyme N6-(dihydrolipoyl)lysine; [Dihydrolipoyllysine-residue succinyltransferase] S-succinyldihydrolipoyllysine; [Dihydrolipoyllysine-residue acetyltransferase] S-acetyldihydrolipoyllysine

## Modules complete in this genome
  Citrate cycle, first carbon oxidation, oxaloacetate => 2-oxoglutarate (M00010)
  Citrate cycle, second carbon oxidation, 2-oxoglutarate => oxaloacetate (M00011)
  Citrate cycle (TCA cycle, Krebs cycle) (M00009)
  Pyruvate oxidation, pyruvate => acetyl-CoA (M00307)

## Related pathways
  Glycolysis / Gluconeogenesis; Ascorbate and aldarate metabolism; Fatty acid biosynthesis; Fatty acid degradation; Oxidative phosphorylation; Arginine biosynthesis; Alanine, aspartate and glutamate metabolism; Valine, leucine and isoleucine degradation; Tyrosine metabolism; D-Amino acid metabolism; Glyoxylate and dicarboxylate metabolism
